Fatty acid degradation - Amygdalobacter indicium
KEGG pathway aim00071
Organism: Amygdalobacter indicium (Prokaryotes > Bacteria > Clostridia > Amygdalobacter)
Projected from a reference pathway through KEGG orthologs, so not all of it need apply to this organism.
Only part of this genome's gene assignments is listed here.
Class: Metabolism > Lipid metabolism

Reactions:
  Hexadecanoic acid <=> Palmitoyl-CoA. ATP + Hexadecanoic acid + CoA <=> AMP + Palmitoyl-CoA + Diphosphate (R01280, EC 6.2.1.3). Catalysed by long-chain-fatty-acid---CoA ligase: PYS61_03020, PYS61_03400.
  Primary alcohol <=> Aldehyde. Primary alcohol + NAD+ <=> Aldehyde + NADH + H+ (R00623, EC 1.1.1.1). Catalysed by acetaldehyde dehydrogenase / alcohol dehydrogenase: adhE (PYS61_03795).

Modules complete in this genome:
  beta-Oxidation, acyl-CoA synthesis (M00086)
